One subsystem of Path2Models BMID000000141488, a genome-scale metabolic model of Brucella ovis (strain ATCC 25840 / 63/290 / NCTC 10512): 1 reaction and 4 genes.
The model assigns no subsystems; reactions are grouped by the KEGG pathway of their KEGG reaction, so a group may be only a fragment of its pathway. Arrows are two-way because the pipeline did not curate directions.

1. Acetyl-CoA:carbon-dioxide ligase (ADP-forming), EC 6.4.1.2
   H(+) + malonyl-CoA(5-) + ADP + phosphate <=> acetyl-CoA(4-) + ATP + bicarbonate  (intracellular)
   Genes: accC [BOV_0902] or accB [BOV_0903] or BOV_RS09595 [BOV_1954] or accD [BOV_2023]

Subsystem: Tetracycline biosynthesis